Organism: Micrurus fulvius. Proteins placed by automatic annotation (unreviewed entries).

Sub-pathway: (R)-mevalonate from acetyl-CoA
Step 2 of 3: hydroxymethylglutaryl-CoA synthase (EC 2.3.3.10). Genes: U3FD11
  acetoacetyl-CoA + acetyl-CoA + H2O = (3S)-3-hydroxy-3-methylglutaryl-CoA + CoA + H(+) [RHEA:10188]

Pathway: (R)-mevalonate biosynthesis (metabolic intermediate biosynthesis) in Micrurus fulvius.
